Pentose phosphate pathway in Hemisphaericaspora subhashii

Class: Carbohydrate degradation. Proteins placed by automatic annotation (unreviewed entries).

Sub-pathway: D-glyceraldehyde 3-phosphate and beta-D-fructose 6-phosphate from D-ribose 5-phosphate and D-xylulose 5-phosphate (non-oxidative stage)
Step 2 of 3: transaldolase (EC 2.2.1.2). Genes: J8A68_003797 (A0A8J5QGJ2)
  D-sedoheptulose 7-phosphate + D-glyceraldehyde 3-phosphate = D-erythrose 4-phosphate + beta-D-fructose 6-phosphate [RHEA:17053]

Sub-pathway: D-ribulose 5-phosphate from D-glucose 6-phosphate (oxidative stage)
Step 1 of 3: glucose-6-phosphate dehydrogenase (NADP(+)) (EC 1.1.1.49); glucose-6-phosphate dehydrogenase [NAD(P)(+)] (EC 1.1.1.363). Genes: J8A68_002000 (A0A8J5QN06)
  D-glucose 6-phosphate + NADP(+) = 6-phospho-D-glucono-1,5-lactone + NADPH + H(+) [RHEA:15841]
Step 3 of 3: phosphogluconate dehydrogenase (NADP(+)-dependent, decarboxylating) (EC 1.1.1.44). Genes: J8A68_003933 (A0A8J5UL82)
  6-phospho-D-gluconate + NADP(+) = D-ribulose 5-phosphate + CO2 + NADPH [RHEA:10116]
